Organism: Nibricoccus aquaticus. Proteins placed by automatic annotation (unreviewed entries).

Sub-pathway: heme O from protoheme
Step 1 of 1: heme o synthase (EC 2.5.1.141). Genes: cyoE (CMV30_13735, A0A290Q8G5)
  heme b + (2E,6E)-farnesyl diphosphate + H2O = Fe(II)-heme o + diphosphate [RHEA:28070]

Pathway: heme O biosynthesis (porphyrin-containing compound metabolism) in Nibricoccus aquaticus.
